YL32 (AGStecher/OMM12-Resource): dZTP biosynthesis
Organism: Enterocloster clostridioformis
31 reactions and 4 genes.

reaction | equation | compartment | EC | gene rule | PMID
NAD+ phosphohydrolase | H2O + NAD => 2 H+ + AMP + Nicotinamide ribonucleotide | cytosol | 3.6.1.23, 3.6.1.9, 3.6.1.19 | QQQ99452_1 | -
ATP:2'-deoxy-5-hydroxymethylcytidine-5'-diphosphate phosphotransferase | ATP + 2'-Deoxy-5-hydroxymethylcytidine-5'-diphosphate <=> ADP + 2'-Deoxy-5-hydroxymethylcytidine-5'-triphosphate | cytosol | 2.7.4.6 | QQR02996_1 | -
ATP:UDP phosphotransferase | ATP + UDP <=> ADP + UTP | cytosol | 2.7.4.6 | QQR02996_1 | -
Uridine triphosphate pyrophosphohydrolase | H2O + UTP => PPi + 2 H+ + UMP | cytosol | 3.6.1.23, 3.6.1.9, 3.6.1.19 | QQQ99452_1 | -
FAD nucleotidohydrolase | H2O + FAD => 2 H+ + AMP + FMN | cytosol | 3.6.1.23, 3.6.1.9, 3.6.1.19 | QQQ99452_1 | -
UDP-glucose glucophosphohydrolase | H2O + UDP-glucose => 2 H+ + UMP + Glucose-1-phosphate | cytosol | 3.6.1.23, 3.6.1.9, 3.6.1.19 | QQQ99452_1 | -
ATP:GDP phosphotransferase | ATP + GDP <=> ADP + GTP | cytosol | 2.7.4.6 | QQR02996_1 | -
ATP:nucleoside-diphosphate phosphotransferase | ATP + NDP <=> ADP + NTP | cytosol | 2.7.4.6 | QQR02996_1 | -
GTP diphosphohydrolase (diphosphate-forming) | H2O + GTP => PPi + 2 H+ + GMP | cytosol | 3.6.1.23, 3.6.1.9, 3.6.1.19 | QQQ99452_1 | -
ATP:GMP phosphotransferase | H+ + ATP + GMP <=> ADP + GDP | cytosol | 2.7.4.8 | QQR00878_1 | -
3'-phosphoadenylyl-sulfate sulfohydrolase | H2O + 3-phosphoadenylylsulfate => 2 H+ + Adenosine 3-5-bisphosphate + Sulfate | cytosol | 3.6.1.23, 3.6.1.9, 3.6.1.19 | QQQ99452_1 | -
ATP:CDP phosphotransferase | ATP + CDP <=> ADP + CTP | cytosol | 2.7.4.6 | QQR02996_1 | -
ATP:IDP phosphotransferase | ATP + IDP <=> ADP + ITP | cytosol | 2.7.4.6 | QQR02996_1 | -
Inosine 5'-triphosphate pyrophosphohydrolase | H2O + ITP => PPi + 2 H+ + IMP | cytosol | 3.6.1.23, 3.6.1.9, 3.6.1.19 | QQQ99452_1 | -
N6-(1,2-dicarboxyethyl)AMP AMP-lyase (fumarate-forming) | Adenylosuccinate <=> AMP + Fumarate | cytosol | 4.3.2.2 | QQR00956_1 | -
1-(5'-Phosphoribosyl)-5-amino-4-(N-succinocarboxamide)-imidazole AMP-lyase | SAICAR <=> H+ + Fumarate + AICAR | cytosol | 4.3.2.2 | QQR00956_1 | -
ATP:dADP phosphotransferase | ATP + dADP <=> ADP + dATP | cytosol | 2.7.4.6 | QQR02996_1 | -
ATP:dTDP phosphotransferase | ATP + dTDP <=> ADP + TTP | cytosol | 2.7.4.6 | QQR02996_1 | -
ATP:dCDP phosphotransferase | ATP + dCDP <=> ADP + dCTP | cytosol | 2.7.4.6 | QQR02996_1 | -
ATP:dUDP phosphotransferase | ATP + dUDP <=> ADP + dUTP | cytosol | 2.7.4.6 | QQR02996_1 | -
dUTP nucleotidohydrolase | H2O + dUTP => PPi + 2 H+ + dUMP | cytosol | 3.6.1.23, 3.6.1.9, 3.6.1.19 | QQQ99452_1 | -
XTP pyrophosphohydrolase | H2O + XTP => PPi + 2 H+ + XMP | cytosol | 3.6.1.23, 3.6.1.9, 3.6.1.19 | QQQ99452_1 | -
Deamino-NAD+ nucleotidohydrolase | H2O + Deamido-NAD => 2 H+ + AMP + Nicotinate ribonucleotide | cytosol | 3.6.1.23, 3.6.1.9, 3.6.1.19 | QQQ99452_1 | -
Dephospho-CoA nucleotidohydrolase | H2O + Dephospho-CoA => 2 H+ + AMP + Phosphopantetheine | cytosol | 3.6.1.23, 3.6.1.9, 3.6.1.19 | QQQ99452_1 | -
ATP:dIDP phosphotransferase | ATP + dIDP <=> ADP + dITP | cytosol | 2.7.4.6 | QQR02996_1 | -
2'-Deoxyinosine-5'-triphosphate pyrophosphohydrolase | H2O + dITP => PPi + 2 H+ + dIMP | cytosol | 3.6.1.23, 3.6.1.9, 3.6.1.19 | QQQ99452_1 | -
Dinucleotide nucleotidohydrolase | H2O + Dinucleotide => 2 Mononucleotide | cytosol | 3.6.1.23, 3.6.1.9, 3.6.1.19 | QQQ99452_1 | -
inosine triphosphate pyrophosphatase | H2O + 6-Thioinosine-5'-triphosphate => PPi + H+ + 6-Thioinosine 5'-monophosphate | cytosol | 3.6.1.23, 3.6.1.9, 3.6.1.19 | QQQ99452_1 | -
2'-Deoxyguanosine 5'-triphosphate diphosphohydrolase | H2O + dGTP => PPi + 2 H+ + dGMP | cytosol | 3.6.1.23, 3.6.1.9, 3.6.1.19 | QQQ99452_1 | -
ATP:(d)GMP phosphotransferase | H+ + ATP + dGMP <=> ADP + dGDP | cytosol | 2.7.4.8 | QQR00878_1 | -
ATP:dGDP phosphotransferase | ATP + dGDP <=> ADP + dGTP | cytosol | 2.7.4.6 | QQR02996_1 | -